Pathway: Taurine and hypotaurine metabolism - Pseudoalteromonas shioyasakiensis
KEGG pathway psho00430
Organism: Pseudoalteromonas shioyasakiensis (Prokaryotes > Bacteria > other Gammaproteobacteria > Pseudoalteromonas)
Derived from the reference map by orthology, which does not show that the pathway is active here.
Class: Metabolism > Metabolism of other amino acids

## Phosphate acetyltransferase-acetate kinase pathway, acetyl-CoA => acetate (module M00579, complete in this genome)
(1) Acetyl-CoA <=> Acetyl phosphate. Acetyl-CoA + Orthophosphate <=> CoA + Acetyl phosphate (R00230, EC 2.3.1.8). Catalysed by phosphate acetyltransferase: pta (KQ246_04200).
(2) Acetyl phosphate <=> Acetate. ATP + Acetate <=> ADP + Acetyl phosphate (R00315, EC 2.7.2.1). Catalysed by acetate kinase: KQ246_04205.

## Further reactions
L-Glutamate => 2-Oxoglutarate. L-Glutamate + NAD+ + H2O <=> 2-Oxoglutarate + Ammonia + NADH + H+ (R00243, EC 1.4.1.2). Catalysed by glutamate dehydrogenase: KQ246_06115.
Taurine => 5-L-Glutamyl-taurine. (5-L-Glutamyl)-peptide + Taurine <=> Peptide + 5-L-Glutamyl-taurine (R01687, EC 2.3.2.2). Catalysed by gamma-glutamyltranspeptidase / glutathione hydrolase: ggt (KQ246_19135), ggt (KQ246_05435), ggt (KQ246_08160).
L-Alanine <=> Pyruvate. L-Alanine + NAD+ + H2O <=> Pyruvate + Ammonia + NADH + H+ (R00396, EC 1.4.1.1). Catalysed by alanine dehydrogenase: ald (KQ246_04250).

## Modules complete in this genome
Phosphate acetyltransferase-acetate kinase pathway, acetyl-CoA => acetate (M00579)
